Pathway: Hippo signaling pathway - fly - Frankliniella occidentalis (western flower thrips)
KEGG pathway foc04391
Organism: Frankliniella occidentalis (western flower thrips) (Eukaryotes > Animals > Insects > other Insecta)
The steps and any description are KEGG's general ones. This genome's genes are matched to them by orthology.
Class: Environmental Information Processing > Signal transduction

Interactions and regulation (reference wiring, genes placed by orthology)
fj inhibits ds.
ds binds ft.
ft indirectly inhibits 113212364 [DACHS].
113212364 [DACHS] inhibits 113203269 [LATS1_2].
113203269 [LATS1_2] inhibits yki by phosphorylation.
113207465 [CSNK1E] activates ft by phosphorylation.
lft activates ft.
l(2)gl inhibits aPKC.
aPKC indirectly activates Rassf.
Rassf inhibits hpo.
hpo activates 113203269 [LATS1_2] and 127749780 [MOB1] by phosphorylation.
113207927 [ACTB_G1]/113208730 [ACTB_G1] indirectly inhibits 113203269 [LATS1_2].
Gug binds ft.
app indirectly activates 113212364 [DACHS].
fj activates ft.
bsk indirectly inhibits 113203269 [LATS1_2].
113209772 [NF2] binds kibra.
113209772 [NF2] activates sav.
kibra activates sav.
The complex of yki + scalloped induces expression of 113211788 [CCNE], kibra, fj, crb, dally and 113214202 [WNT1].
crb binds crb.
jub inhibits sav and 113203269 [LATS1_2].
l(2)gl indirectly inhibits yki.

Genes
dally (113211501): dally [K02306]
113214202: wingless-type MMTV integration site family, member 1 [K03209]
Pp2A-29B (113208898): serine/threonine-protein phosphatase 2A regulatory subunit A [K03456]
113207123: partitioning defective protein 3 [K04237]
tws (113207748): serine/threonine-protein phosphatase 2A regulatory subunit B [K04354]
mts (113207991): serine/threonine-protein phosphatase 2A catalytic subunit alpha isoform [K04382; EC 3.1.3.16]
hpo (113210655): serine/threonine kinase 3 [K04412]
bsk (113203867): stress-activated protein kinase JNK isoform X1 [K04440; EC 2.7.11.24]
Mad (113208677): mothers against decapentaplegic homolog 1 [K04676]
Gug (113205275): arginine-glutamic acid dipeptide repeats protein [K05628]
113207927: actin, clone 403 [K05692]
113208730: actin-5C [K05692]
aPKC (113215920): atypical protein kinase C iota type [K06069; EC 2.7.11.13]
sdt (113210476): MAGUK p55 subfamily member 5 [K06091]
par-6 (113202188): partitioning defective protein 6 [K06093]
l(2)gl (113210031): lethal(2) giant larvae protein [K06094]
113205733: multiple PDZ domain protein [K06095]
113211788: G1/S-specific cyclin-E1 [K06626]
14-3-3epsilon (113210698): 14-3-3 protein epsilon isoform X1 [K06630]
127749780: MOB kinase activator 1B [K06685]
113203269: serine/threonine-protein kinase LATS1/2 [K08791; EC 2.7.11.1]
113207465: casein kinase 1, epsilon [K08960; EC 2.7.11.1]
scalloped (113208338): transcriptional enhancer factor [K09448]
Rassf (113202553): Ras association domain-containing protein 2/4 [K09851]
dlg1 (113214148): disks large protein 1 [K12076]
113209454: protein scribble [K16175]
14-3-3zeta (113202324): 14-3-3 protein zeta isoform X1 [K16197]
ds (113208972): protocadherin-16/23 [K16507]
ft (113204145): protocadherin Fat 4 [K16669]
hth (113217695): homeobox protein homothorax [K16672]
lft (113205732): LIX1-like protein [K16673]
fj (113209083): four-jointed box protein 1 [K16674]
app (113204930): palmitoyltransferase ZDHHC14/18 [K16675; EC 2.3.1.225]
113207686: lipoma-prefererred partner [K16676]
113212364: dachs [K16677]
113217953: eiger [K16678]
crb (113208525): protein crumbs [K16681]
jub (113203693): LIM domain-containing protein [K16682]
113209772: merlin [K16684]
kibra (113202571): protein KIBRA [K16685]
sav (113206338): scaffold protein salvador [K16686]
yki (113213765): transcriptional coactivator YAP1 [K16687]
Dlg5 (113201873): discs large protein 5 [K24050]
